A KEGG organism pathway
Organism: Xenopus tropicalis (tropical clawed frog) (Eukaryotes > Animals > Amphibians > Anura)
Genes are placed on KEGG's reference pathway by orthology. The organism may not use every step.

Interactions and regulation (reference wiring, genes placed by orthology):
  ncbp1 binds ncbp2 and upf1.
  nudt21 binds cpsf6/cpsf7.
  clp1 binds pcf11.
  The complex of fip1l1/105948070 [FIP1L1] + cpsf3 + cpsf2 + cpsf1 + cpsf4/cpsf4l binds the complex of wdr33 + wdr82 + ppp1ca/ppp1cc/ppp1cb + ssu72.
  nxf1/100490733 [NXF] binds nxt2.
  sympk binds the complex of cstf1 + cstf2 + 116410384 [CSTF3].
  msi2/dazap1/msi1 binds pabpc1 group (pabpc1, pabpc1l, pabpc4, 100490872 [PABPC]).
  etf1 binds the complex of upf1 + upf2 + upf3b/upf3a.
  The complex of upf1 + upf2 + upf3b/upf3a binds gspt1.
  gspt1 binds pabpc1 group.
  smg1 binds ppp2ca group (ppp2ca, ppp2cb, ppp2r1a, ppp2r1b, ppp2r2c, ppp2r2d, ppp2r2a, ppp2r2b, ppp2r3a, ppp2r3c, ppp2r3b, ppp2r5b, ppp2r5c, ppp2r5e, ppp2r5a) and smg7.
  smg1 activates upf1 by phosphorylation and binding.
  smg7 binds smg5 and upf1.
  smg5 binds upf1.
  ppp2ca group binds smg5 and smg6.
  smg6 binds upf1.
  hbs1l binds pelo.

Genes:
  rnmt (549807): mRNA cap guanine-N7 methyltransferase [K00565; EC 2.1.1.56]
  etf1 (394632): peptide chain release factor subunit 1 [K03265]
  gspt1 (548522): peptide chain release factor subunit 3 [K03267]
  ppp2r1a (395042): serine/threonine-protein phosphatase 2A 65 kDa regulatory subunit A alpha isoform [K03456]
  ppp2r1b (448463): serine/threonine-protein phosphatase 2A 65 kDa regulatory subunit A beta isoform [K03456]
  ppp2r2c (100490097): protein phosphatase 2, regulatory subunit B, gamma isoform X1 [K04354]
  ppp2r2d (448324): serine/threonine-protein phosphatase 2A 55 kDa regulatory subunit B delta isoform [K04354]
  ppp2r2a (496486): serine/threonine-protein phosphatase 2A 55 kDa regulatory subunit B alpha isoform [K04354]
  ppp2r2b (549212): serine/threonine-protein phosphatase 2A 55 kDa regulatory subunit B beta isoform [K04354]
  ppp2ca (394888): serine/threonine-protein phosphatase 2A catalytic subunit alpha isoform [K04382; EC 3.1.3.16]
  ppp2cb (448031): serine/threonine-protein phosphatase 2A catalytic subunit beta isoform [K04382; EC 3.1.3.16]
  sympk (394872): symplekin [K06100]
  ppp1ca (100145598): protein phosphatase 1, catalytic subunit, alpha isozyme [K06269; EC 3.1.3.16]
  ppp1cc (407879): serine/threonine-protein phosphatase PP1-gamma catalytic subunit [K06269; EC 3.1.3.16]
  ppp1cb (496958): serine/threonine-protein phosphatase PP1-beta catalytic subunit [K06269; EC 3.1.3.16]
  pelo (448078): protein pelota [K06965]
  smg1 (100145499): serine/threonine-protein kinase SMG1 [K08873; EC 2.7.11.1]
  smg6 (100380118): telomerase-binding protein EST1A [K11124; EC 3.1.-.-]
  smg5 (780078): protein SMG5 [K11125]
  ppp2r3a (100494129): serine/threonine-protein phosphatase 2A regulatory subunit B'' subunit alpha isoform X1 [K11583]
  ppp2r3c (448305): serine/threonine-protein phosphatase 2A regulatory subunit B'' subunit gamma [K11583]
  ppp2r3b (780131): serine/threonine-protein phosphatase 2A regulatory subunit B'' subunit beta [K11583]
  ppp2r5b (100101792): serine/threonine-protein phosphatase 2A 56 kDa regulatory subunit beta isoform [K11584]
  ppp2r5c (394858): serine/threonine-protein phosphatase 2A 56 kDa regulatory subunit gamma isoform [K11584]
  ppp2r5e (394864): serine/threonine-protein phosphatase 2A 56 kDa regulatory subunit epsilon isoform [K11584]
  ppp2r5a (447953): serine/threonine-protein phosphatase 2A 56 kDa regulatory subunit alpha isoform [K11584]
  ddx39b (394669): spliceosome RNA helicase DDX39B [K12812; EC 5.6.2.7]
  acin1 (407918): apoptotic chromatin condensation inducer in the nucleus [K12875]
  rbm8a (733972): RNA-binding protein 8A [K12876]
  magoh (100038130): protein mago nashi homolog [K12877]
  alyref (549781): THO complex subunit 4 [K12881]
  ncbp1 (448484): nuclear cap-binding protein subunit 1 [K12882]
  ncbp2 (448671): nuclear cap-binding protein subunit 2 [K12883]
  eif4a3 (100135173): eukaryotic initiation factor 4A-III [K13025; EC 5.6.2.7]
  fus (100038234): RNA-binding protein FUS [K13098]
  pnn (448224): pinin [K13114]
  100490872: polyadenylate-binding protein 1-B [K13126]
  pabpc1 (448595): polyadenylate-binding protein 1 [K13126]
  pabpc1l (448615): embryonic polyadenylate-binding protein [K13126]
  pabpc4 (548470): polyadenylate-binding protein 4 [K13126]
  srrm1 (448115): serine/arginine repetitive matrix protein 1 [K13171]
  rngtt (407900): mRNA-capping enzyme [K13917; EC 2.7.7.50, 3.6.1.74]
  100490733: nuclear RNA export factor [K14284]
  nxf1 (734058): nuclear RNA export factor [K14284]
  nxt2 (100145163): NTF2-related export protein 1/2 [K14285]
  pym1 (549028): partner of Y14 and mago [K14294]
  casc3 (503560): protein CASC3 [K14323]
  sap18 (548920): histone deacetylase complex subunit SAP18 [K14324]
  rnps1 (548710): RNA-binding protein with serine-rich domain 1 [K14325]
  upf1 (100135270): regulator of nonsense transcripts 1 [K14326; EC 5.6.2.5, 5.6.2.3]
  upf2 (100158573): regulator of nonsense transcripts 2 [K14327]
  upf3b (100145010): regulator of nonsense transcripts 3 [K14328]
  upf3a (100492664): regulator of nonsense transcripts 3 [K14328]
  papola (100145809): poly(A) polymerase alpha [K14376; EC 2.7.7.19]
  papolg (448186): poly(A) polymerase gamma [K14376; EC 2.7.7.19]
  pabpn1 (407911): polyadenylate-binding protein 2 [K14396]
  pabpn1l (549106): polyadenylate-binding protein 2 [K14396]
  nudt21 (550016): cleavage and polyadenylation specificity factor subunit 5 [K14397]
  cpsf6 (548671): cleavage and polyadenylation specificity factor subunit 6/7 [K14398]
  cpsf7 (779717): cleavage and polyadenylation specificity factor subunit 6/7 [K14398]
  clp1 (493364): polyribonucleotide 5'-hydroxyl-kinase Clp1 [K14399; EC 2.7.1.78]
  pcf11 (100170197): pre-mRNA cleavage complex 2 protein Pcf11 [K14400]
  cpsf1 (100379854): cleavage and polyadenylation specificity factor subunit 1 isoform X1 [K14401]
  cpsf2 (100145546): cleavage and polyadenylation specificity factor subunit 2 [K14402]
  cpsf3 (448456): cleavage and polyadenylation specificity factor subunit 3 [K14403; EC 3.1.27.-]
  cpsf4 (493312): cleavage and polyadenylation specificity factor subunit 4 [K14404]
  cpsf4l (549557): putative cleavage and polyadenylation specificity factor subunit 4-like protein [K14404]
  105948070: pre-mRNA 3'-end-processing factor FIP1 [K14405]
  fip1l1 (733481): pre-mRNA 3'-end-processing factor FIP1 [K14405]
  cstf1 (407896): cleavage stimulation factor subunit 1 [K14406]
  cstf2 (100170457): cleavage stimulation factor subunit 2 [K14407]
  116410384: cleavage stimulation factor subunit 3-like [K14408]
  smg7 (394870): protein SMG7 [K14409]
  msi2 (100038158): RNA-binding protein Musashi [K14411]
  dazap1 (448406): RNA-binding protein Musashi [K14411]
  msi1 (496961): RNA-binding protein Musashi [K14411]
  hbs1l (100170572): elongation factor 1 alpha-like protein [K14416]
  wdr82 (448141): WD repeat-containing protein 82 [K14962]
  wdr33 (548794): polyadenylation factor subunit 2 [K15542]
  ssu72 (549018): RNA polymerase II subunit A C-terminal domain phosphatase SSU72 [K15544; EC 3.1.3.16]
  ddx19b (394732): DEAD-box helicase 19B [K18655; EC 5.6.2.7]
  gle1 (100491445): nucleoporin GLE1 [K18723]
  tardbp (394651): TAR DNA-binding protein 43 [K23600]

This pathway is mRNA surveillance pathway - Xenopus tropicalis (tropical clawed frog).
KEGG pathway xtr03015
Class: Genetic Information Processing > Translation

The mRNA surveillance pathway is a quality control mechanism that detects and degrades abnormal mRNAs. These pathways include nonsense-mediated mRNA decay (NMD), nonstop mRNA decay (NSD), and no-go decay (NGD). NMD is a mechanism that eliminates mRNAs containing premature translation-termination codons (PTCs). In vertebrates, PTCs trigger efficient NMD when located upstream of an exon junction complex (EJC). Upf3, together with Upf1 and Upf2, may signal the presence of the PTC to the 5'end of the transcript, resulting in decapping and rapid exonucleolytic digestion of the mRNA. In the NSD pathway, which targets mRNAs lacking termination codons, the ribosome is believed to translate through the 3' untranslated region and stall at the end of the poly(A) tail. NSD involves an eRF3-like protein, Ski7p, which is hypothesized to bind the empty A site of the ribosome and recruit the exosome to degrade the mRNA from the 3' end. NGD targets mRNAs with stalls in translation elongation for endonucleolytic cleavage in a process involving the Dom34 and Hbs1 proteins.
